L-isoleucine biosynthesis in Syntrophomonas wolfei subsp. wolfei str. Goettingen G311

Class: Amino-acid biosynthesis. Proteins placed by automatic annotation (unreviewed entries).

Sub-pathway: 2-oxobutanoate from pyruvate
Step 1 of 3: (R)-citramalate synthase (EC 2.3.3.21). Genes: Swol_2139 (Q0AV24)
  pyruvate + acetyl-CoA + H2O = (3R)-citramalate + CoA + H(+) [RHEA:19045]

Sub-pathway: L-isoleucine from 2-oxobutanoate
Step 1 of 4: acetolactate synthase (EC 2.2.1.6). Genes: Swol_2146 (Q0AV17), Swol_2145 (Q0AV18)
  2 pyruvate + H(+) = (2S)-2-acetolactate + CO2 [RHEA:25249]
Step 3 of 4: dihydroxy-acid dehydratase (EC 4.2.1.9). Genes: ilvD (Swol_2147, Q0AV16)
  (2R,3R)-2,3-dihydroxy-3-methylpentanoate = (S)-3-methyl-2-oxopentanoate + H2O [RHEA:27694]
  (2R)-2,3-dihydroxy-3-methylbutanoate = 3-methyl-2-oxobutanoate + H2O [RHEA:24809]
Step 4 of 4: branched-chain-amino-acid transaminase (EC 2.6.1.42). Genes: ilvE (Swol_2148, Q0AV15)
  L-valine + 2-oxoglutarate = 3-methyl-2-oxobutanoate + L-glutamate [RHEA:24813]
  L-leucine + 2-oxoglutarate = 4-methyl-2-oxopentanoate + L-glutamate [RHEA:18321]
  L-isoleucine + 2-oxoglutarate = (S)-3-methyl-2-oxopentanoate + L-glutamate [RHEA:24801]
